Pathway: RNA polymerase - Leisingera aquaemixtae
KEGG pathway laqu03020
Organism: Leisingera aquaemixtae (Prokaryotes > Bacteria > Alphaproteobacteria > Leisingera)
Derived from the reference map by orthology, which does not show that the pathway is active here.
Class: Genetic Information Processing > Transcription

Genes
rpoB (R2C4_16105): DNA-directed RNA polymerase subunit beta [K03043; EC 2.7.7.6]
rpoC (R2C4_16100): DNA-directed RNA polymerase subunit beta' [K03046; EC 2.7.7.6]
R2C4_15880: DNA-directed RNA polymerase subunit alpha [K03040; EC 2.7.7.6]
R2C4_16350: DNA-directed RNA polymerase subunit omega [K03060; EC 2.7.7.6]
